AMP biosynthesis via salvage pathway in Moraxella bovoculi 237

Class: Purine metabolism. Proteins placed by automatic annotation (unreviewed entries).

Sub-pathway: AMP from ADP
Step 1 of 1: adenylate kinase (EC 2.7.4.3). Genes: adk (MBO_00570, A0A066UIH0)
  AMP + ATP = 2 ADP [RHEA:12973]
